Organism: Qiania dongpingensis. Proteins placed by automatic annotation (unreviewed entries).

Sub-pathway: dimethylallyl diphosphate from (2E)-4-hydroxy-3-methylbutenyl diphosphate
Step 1 of 1: 4-hydroxy-3-methylbut-2-enyl diphosphate reductase (EC 1.17.7.4). Genes: ispH (H9Q78_00480, A0A7G9G4F1)
  dimethylallyl diphosphate + 2 oxidized [2Fe-2S]-[ferredoxin] + H2O = (2E)-4-hydroxy-3-methylbut-2-enyl diphosphate + 2 reduced [2Fe-2S]-[ferredoxin] + 2 H(+) [RHEA:24825]
  isopentenyl diphosphate + 2 oxidized [2Fe-2S]-[ferredoxin] + H2O = (2E)-4-hydroxy-3-methylbut-2-enyl diphosphate + 2 reduced [2Fe-2S]-[ferredoxin] + 2 H(+) [RHEA:24488]

Pathway: dimethylallyl diphosphate biosynthesis (isoprenoid biosynthesis) in Qiania dongpingensis.
